Methylglyoxal degradation in Roseibium alexandrii DFL-11

Class: Secondary metabolite metabolism. Proteins placed by automatic annotation (unreviewed entries).

Sub-pathway: (R)-lactate from methylglyoxal
Step 2 of 2: hydroxyacylglutathione hydrolase (EC 3.1.2.6). Genes: gloB (SADFL11_2873, A0A5E8H0Q7)
  an S-(2-hydroxyacyl)glutathione + H2O = a 2-hydroxy carboxylate + glutathione + H(+) [RHEA:21864]
